glycine betaine biosynthesis III (plants)

Organism: Setaria italica
Source: SetariaCyc table of 20230103 (computationally predicted pathway/genome database)

Identifier: PWY1F-353
Synonyms: glycine betaine biosynthesis
Pathway class: Betaine Biosynthesis
Linked pathways: choline -> choline biosynthesis I
Evidence in the reference record: computational

Summary (from the reference record of this pathway):
General background Glycine betaine (N,N,N-trimethylglycine) is a very efficient osmolyte found in a wide range of bacteria and plants, where it is accumulated at high cytoplasmic concentrations in response to osmotic stress, to act as an osmoprotectant. In addition to its osmoprotectant activity, glycine betaine is also a potent protectant against mutagenic compounds [PMID 12730887, 15802867] and radiation-induced damage [PMID 12841603]. Glycine betaine can either be taken up directly from the environment, or synthesized. A common biosynthesis pathway for glycine betaine is from choline, utilizing a two-step pathway with betaine aldehyde as intermediate. This pathway is conserved in bacteria and plants, but shows divergence in the enzymes involved. Gram-negative bacteria, Gram-positive bacteria and higher plants all use a betaine aldehyde dehydrogenase (EC 1.2.1.8) to catalyze the conversion of betaine aldehyde to glycine betaine. The choline-to-betaine aldehyde reaction, however, is divergent: Gram-negative bacteria such as E. coli, Pseudomonas aeruginosa, and Synorhizobium meliloti utilize a choline dehydrogenase (EC 1.1.99.1) (see glycine betaine biosynthesis I (Gram-negative bacteria)), Gram-positive bacteria, such as Bacillus subtilis, use an alcohol dehydrogenase (EC 1.1.1.1) (see glycine betaine biosynthesis II (Gram-positive bacteria)), while high plants use a choline monooxygenase (EC 1.14.15.7) (this pathway). Certain Gram-positive bacteria, such as Arthrobacter pascens and Arthrobacter globiformis, as well as the fungus Cylindrocarpon didymun, use yet another enzyme to catalyze this conversion: they use a soluble choline oxidase that catalyzes both steps (see choline degradation II). There exists at least one more variation for the synthesis of glycine betaine, which is found in several halotolerant bacteria. The pathway was found in Halorhodospira halochloris (previously known as Ectothiorhodospira halochloris) and several other organisms, which synthesize glycine betaine from glycine through a series of methylation reactions [PMID 10896953] (see glycine betaine biosynthesis IV (from glycine)). However, since methylation reactions are among the most energy-consuming processes in nature (the regeneration of one active methyl group of S-adenosylmethionine costs the cell 12 ATP equivalents), it is not surprising that this pathway is less common. About this pathway Glycine betain biosynthesis in plants differs from that in bacteria and animal. Plants convert choline to betaine aldehyde by the activity of choline monooxygenase, a Rieske type iron-sulfur-containing enzyme, whereas bacteria and animals catalyze this reaction utilizing either choline dehydrogenase or choline oxidase. The two enzymes of this pathway have been characterized in plants including spinach and sugar beet. Arabidopsis is generally considered a non-glycine betaine accumulating plant [PMID 12192001], yet data suggests the endogenous glycine betaine level can be induced by cold acclimation and water stress [PMID 11378169].

Reactions in order:
1. choline + dioxygen + 2 reduced ferredoxin [iron-sulfur] cluster + 2 H+ => betaine aldehyde hydrate + H2O + 2 oxidized ferredoxin [iron-sulfur] cluster (EC 1.14.15.7; RXN1F-357)
   enzyme: choline monooxygenase, encoded by Seita.4G244500
2. betaine aldehyde hydrate <=> betaine aldehyde + H2O (RXN-6268; spontaneous)
3. betaine aldehyde + NAD+ + H2O => 2 H+ + glycine betaine + NADH (EC 1.2.1.8; BADH-RXN)
   enzyme: betaine aldehyde dehydrogenase, encoded by Seita.6G151100, Seita.7G127300

Genes (3): Seita.4G244500, Seita.6G151100, Seita.7G127300
